S-adenosylmethioninamine biosynthesis in Methylomonas methanica MC09

Class: Amine and polyamine biosynthesis. Proteins placed by automatic annotation (unreviewed entries).

Sub-pathway: S-adenosylmethioninamine from S-adenosyl-L-methionine
Step 1 of 1: adenosylmethionine decarboxylase (EC 4.1.1.50). Genes: speD (Metme_4443, G0A4P5)
  S-adenosyl-L-methionine + H(+) = S-adenosyl 3-(methylsulfanyl)propylamine + CO2 [RHEA:15981]
